MapMan bin: Protein biosynthesis > ribosome biogenesis > large ribosomal subunit (LSU) > LSU processome > pre-60S ribosomal subunit nuclear export
Species: Sorghum bicolor
Database: MapMan bin assignment (PLAZA 5.0)
Identifier: 17.1.2.2.2
Parent bin: Protein biosynthesis > ribosome biogenesis > large ribosomal subunit (LSU) > LSU processome
Child terms with annotated genes: Protein biosynthesis > ribosome biogenesis > large ribosomal subunit (LSU) > LSU processome > pre-60S ribosomal subunit nuclear export > NOC export complexes (5); Protein biosynthesis > ribosome biogenesis > large ribosomal subunit (LSU) > LSU processome > pre-60S ribosomal subunit nuclear export > export factor (ARX1) (1); Protein biosynthesis > ribosome biogenesis > large ribosomal subunit (LSU) > LSU processome > pre-60S ribosomal subunit nuclear export > export factor (Bud20) (1); Protein biosynthesis > ribosome biogenesis > large ribosomal subunit (LSU) > LSU processome > pre-60S ribosomal subunit nuclear export > ATP-dependent export factor (MDN1) (1); Protein biosynthesis > ribosome biogenesis > large ribosomal subunit (LSU) > LSU processome > pre-60S ribosomal subunit nuclear export > export factor (NMD3) (2); Protein biosynthesis > ribosome biogenesis > large ribosomal subunit (LSU) > LSU processome > pre-60S ribosomal subunit nuclear export > export factor (MRT4) (2)

Protein biosynthesis > ribosome biogenesis > large ribosomal subunit (LSU) > LSU processome > pre-60S ribosomal subunit nuclear export > NOC export complexes (5):
LOC8065812 LOC8085290 LOC8069281 LOC8066289 Sobic.010G114100

Protein biosynthesis > ribosome biogenesis > large ribosomal subunit (LSU) > LSU processome > pre-60S ribosomal subunit nuclear export > export factor (ARX1) (1):
LOC8083753

Protein biosynthesis > ribosome biogenesis > large ribosomal subunit (LSU) > LSU processome > pre-60S ribosomal subunit nuclear export > export factor (Bud20) (1):
- LOC8054827 (zinc finger protein 593 homolog)

Protein biosynthesis > ribosome biogenesis > large ribosomal subunit (LSU) > LSU processome > pre-60S ribosomal subunit nuclear export > ATP-dependent export factor (MDN1) (1):
- LOC8077000 (midasin)

Protein biosynthesis > ribosome biogenesis > large ribosomal subunit (LSU) > LSU processome > pre-60S ribosomal subunit nuclear export > export factor (NMD3) (2):
LOC110434060, LOC8055149

Protein biosynthesis > ribosome biogenesis > large ribosomal subunit (LSU) > LSU processome > pre-60S ribosomal subunit nuclear export > export factor (MRT4) (2):
LOC110429537, LOC8079964
